2494702.15 (emmamglass/ProbioticsAndWomensHealth): Valine, leucine and isoleucine biosynthesis
Organism: Enterobacter huaxiensis
17 reactions and 22 genes.
The model file names no subsystems; reactions are grouped by the subsystem or pathway that their identifiers have in BiGG, VMH, KEGG or MetaCyc, so a group may be only a fragment of its pathway.
Gene identifiers with a prefix, such as eau:DI57_19215, appear to be sequence matches in KEGG and can belong to other species.

reaction | equation | compartment | EC | gene rule | PMID
(S)-2-acetolactate pyruvate-lyase (carboxylating) | 2 Pyruvate + H+ => CO2 + (2S)-2-hydroxy-2-methyl-3-oxobutanoate | cytosol | 2.2.1.6, 4.1.3.18 | eau:DI57_19215 or eclz:LI64_03685 or ern:BFV67_05330 or ebg:FAI37_10715 or eau:DI57_19220 or ecle:ECNIH2_00640 or eau:DI57_18320 or ecan:CWI88_18570 or rub:GBA63_11955 or msa:Mycsm_04004 | -
(R)-2,3-Dihydroxy-3-methylbutanoate:NADP+ oxidoreductase (isomerizing) | NADPH + H+ + (2S)-2-hydroxy-2-methyl-3-oxobutanoate <=> NADP + (2R)-2,3-dihydroxy-3-methylbutanoate | cytosol | 1.1.1.86 | ecan:CWI88_22010 | -
(R)-2,3-Dihydroxy-3-methylbutanoate hydro-lyase | (2R)-2,3-dihydroxy-3-methylbutanoate => H2O + 3-Methyl-2-oxobutanoate | cytosol | 4.2.1.9 | lax:APT61_00795 | -
2-Isopropylmalate Synthase | H2O + Acetyl-CoA + 3-Methyl-2-oxobutanoate => 2-Isopropylmalate + CoA + H+ | cytosol | 2.3.3.13, 4.1.3.12 | lni:CWR52_17620 or bhu:bhn_I2110 or eas:Entas_0676 or bpb:bpr_I2255 | -
Isopropylmalate Isomerase | 2-Isopropylmalate <=> H2O + 2-Isopropylmaleate | cytosol | 4.2.1.33 | eclx:LI66_03595 or enl:A3UG_03590 | -
Isopropylmalate Isomerase | 3-Isopropylmalate <=> 2-Isopropylmaleate + H2O | cytosol | 4.2.1.33 | eclx:LI66_03595 or enl:A3UG_03590 | -
Valine--Pyruvate Aminotransferase | Pyruvate + L-Valine <=> L-Alanine + 3-Methyl-2-oxobutanoate | cytosol | 2.6.1.66 | enx:NI40_000720 or eau:DI57_03720 or lhk:LHK_02491 | -
(S)-2-Acetolactate methylmutase | (2S)-2-hydroxy-2-methyl-3-oxobutanoate <=> 2-Oxo-3-hydroxyisovalerate | cytosol | 1.1.1.86, 5.4.99.3 | ecan:CWI88_22010 | -
(R)-2,3-Dihydroxy-3-methylbutanoate:NADP+ oxidoreductase | NADP + 2,3-Dihydroxy-isovalerate <=> NADPH + H+ + 2-Oxo-3-hydroxyisovalerate | cytosol | 1.1.1.86 | ecan:CWI88_22010 | -
(R)-2-Methylmalate Hydro-Lyase | D-Citramalate <=> H2O + Citraconate | cytosol | 4.2.1.35 | eclx:LI66_03595 or enl:A3UG_03590 | -
2-methylmaleate hydratase | Citraconate + H2O <=> D-erythro-3-Methylmalate | cytosol | - | eclx:LI66_03595 or enl:A3UG_03590 | -
(2R,3S)-3-methylmalate:NAD+ oxidoreductase | NAD + D-erythro-3-Methylmalate => NADH + CO2 + 2-Oxobutyrate | cytosol | 1.1.1.85 | ecln:ECNIH4_19215 | -
Acetolactate Synthase | Pyruvate + H+ + 2-Oxobutyrate <=> CO2 + 2-Aceto-2-hydroxybutanoate | cytosol | 2.2.1.6 | eau:DI57_19215 or eclz:LI64_03685 or ern:BFV67_05330 or ebg:FAI37_10715 or eau:DI57_19220 or ecle:ECNIH2_00640 or eau:DI57_18320 or ecan:CWI88_18570 or rub:GBA63_11955 or msa:Mycsm_04004 | -
(S)-2-Aceto-2-hydroxybutanoate:NADP+ oxidoreductase (isomerizing) | 2-Aceto-2-hydroxybutanoate <=> (R)-3-Hydroxy-3-methyl-2-oxopentanoate | cytosol | 1.1.1.86, 5.4.99.3 | ecan:CWI88_22010 | -
(R)-2,3-Dihydroxy-3-methylpentanoate:NADP+ oxidoreductase | NADP + 2,3-Dihydroxy-3-methylvalerate <=> NADPH + H+ + (R)-3-Hydroxy-3-methyl-2-oxopentanoate | cytosol | 1.1.1.86 | ecan:CWI88_22010 | -
(2R,3S)-3-isopropylmalate:NAD+ oxidoreductase | NAD + 3-Isopropylmalate <=> 2-isopropyl-3-oxosuccinate + NADH + H+ | cytosol | 1.1.1.85 | ecln:ECNIH4_19215 | -
Dihydroxy-Acid Dehydratase | 2,3-Dihydroxy-3-methylvalerate => H2O + 3MOP | cytosol | 4.2.1.9 | lax:APT61_00795 | -